Limonene and pinene degradation - Berryella intestinalis
KEGG pathway cbac00903
Organism: Berryella intestinalis (Prokaryotes > Bacteria > Actinomycetota > Berryella)
Genes are placed on KEGG's reference pathway by orthology. The organism may not use every step.
Only part of this genome's gene assignments is listed here.
Class: Metabolism > Metabolism of terpenoids and polyketides

Reactions
  Perillyl aldehyde => Perillic acid. Perillyl aldehyde + H2O + NAD+ <=> Perillic acid + NADH + H+ (R06366, EC 1.2.1.3). Catalysed by aldehyde dehydrogenase (NAD+): JI75_06690.
